Molybdopterin biosynthesis in Meiothermus luteus

Class: Cofactor biosynthesis. Proteins placed by automatic annotation (unreviewed entries).

Member: molybdopterin molybdotransferase (EC 2.10.1.1). Genes: moeA (Mlute_00690, A0A399EUH4)
  adenylyl-molybdopterin + molybdate = Mo-molybdopterin + AMP + H(+) [RHEA:35047]
Member: GTP 3',8-cyclase (EC 4.1.99.22). Genes: moaA (Mlute_00802, A0A399EV57)
  GTP + AH2 + S-adenosyl-L-methionine = (8S)-3',8-cyclo-7,8-dihydroguanosine 5'-triphosphate + 5'-deoxyadenosine + L-methionine + A + H(+) [RHEA:49576]
Member: cyclic pyranopterin monophosphate synthase (EC 4.6.1.17). Genes: moaC (Mlute_01334, A0A399EQE6)
  (8S)-3',8-cyclo-7,8-dihydroguanosine 5'-triphosphate = cyclic pyranopterin phosphate + diphosphate [RHEA:49580]
Other members. Genes: moaB (Mlute_00803, A0A399EY30)
